Phospholipid metabolism in Halobacillus locisalis

Class: Lipid metabolism. Proteins placed by automatic annotation (unreviewed entries).

Member: acyl phosphate:glycerol-3-phosphate acyltransferase (EC 2.3.1.275). Genes: plsY (H0266_03685, A0A838CQT7)
  an acyl phosphate + sn-glycerol 3-phosphate = a 1-acyl-sn-glycero-3-phosphate + phosphate [RHEA:34075]
Member: phosphate acyltransferase (EC 2.3.1.274). Genes: plsX (H0266_04445, A0A838CQJ1)
  a fatty acyl-[ACP] + phosphate = an acyl phosphate + holo-[ACP] [RHEA:42292]
